Brevundimonas sp. BH3
=====================

Carbohydrate-active enzymes of this genome, by CAZy family (locus or protein name [GenBank protein]).
Taxonomy ID: 3133089
Lineage: cellular organisms; Bacteria; Pseudomonadati; Pseudomonadota; Alphaproteobacteria; Caulobacterales; Caulobacteraceae; Brevundimonas; unclassified Brevundimonas
Glycoside Hydrolases (GH) in 11 proteins; GlycosylTransferases (GT) in 24 proteins; Carbohydrate Esterases (CE) in 1 proteins

GH3
  WEU32_12080 (NagZ) [WYZ23036.1]
GH8
  WEU32_09885 [WYZ22633.1]
GH10
  WEU32_11920 [WYZ23005.1]
GH19
  WEU32_06960 [WYZ24838.1]
GH23
  WEU32_11505 [WYZ22925.1]
  WEU32_05325 [WYZ24525.1]
  WEU32_07335 [WYZ22169.1]
GH24
  WEU32_09695 [WYZ22599.1]
GH102
  WEU32_00775 [WYZ23671.1]
GH103
  WEU32_11020 [WYZ22837.1]
GHnc
  WEU32_11720 [WYZ22966.1]
GT2
  WEU32_07310 [WYZ22164.1]
  WEU32_09905 (BcsA) [WYZ22637.1]
  WEU32_08050 [WYZ22302.1]
  WEU32_08055 (fragment) [WYZ24901.1]
  WEU32_02535 [WYZ24001.1]
  WEU32_07265 [WYZ22156.1]
GT4
  WEU32_02395 [WYZ23977.1]
  WEU32_02480 [WYZ23992.1]
  WEU32_02520 [WYZ23999.1]
  WEU32_08690 [WYZ22414.1]
  WEU32_11600 [WYZ22944.1]
GT9
  WEU32_04370 [WYZ24350.1]
  WEU32_00160 [WYZ23549.1]
  WEU32_00155 [WYZ23548.1]
GT19
  WEU32_07130 (LpxB) [WYZ24867.1]
GT26
  WEU32_11320 (fragment) [WYZ22892.1]
GT28
  WEU32_11335 (MurG) [WYZ22895.1]
GT30
  WEU32_12150 [WYZ23049.1]
GT51
  WEU32_02690 (MtgA) [WYZ24030.1]
  WEU32_01530 [WYZ23817.1]
GT107+GT107
  WEU32_11435 [WYZ22912.1]
GT119
  WEU32_09005 (RodA) [WYZ22471.1]
  WEU32_11340 [WYZ22896.1]
GTnc
  WEU32_02515 [WYZ23998.1]
CE11
  WEU32_11250 (LpxC) [WYZ22878.1]